Organism: Penicillium flavigenum. Proteins placed by automatic annotation (unreviewed entries).

Sub-pathway: (R,R)-butane-2,3-diol from pyruvate
Step 2 of 3: acetolactate decarboxylase (EC 4.1.1.5). Genes: PENFLA_c019G07868 (A0A1V6SZX6)
  (2S)-2-acetolactate + H(+) = (R)-acetoin + CO2 [RHEA:21580]

Pathway: (R,R)-butane-2,3-diol biosynthesis (polyol metabolism) in Penicillium flavigenum.
